EMBL GEMs Devosia riboflavina IFO13584: Oxidative Phosphorylation
Organism: Devosia riboflavina IFO13584
28 reactions and 34 genes.
The model file names no subsystems; reactions are grouped by the subsystem or pathway that their identifiers have in BiGG, VMH, KEGG or MetaCyc, so a group may be only a fragment of its pathway.

1. ATP synthase (four protons for one ATP) (periplasm), EC 3.6.3.14
   ADP [cytosol] + Phosphate [cytosol] + 4 H+ [periplasm] → ATP [cytosol] + 3 H+ [cytosol] + H2O [cytosol]

2. Cytochrome oxidase bd (ubiquinol-8: 2 protons)
   2 H+ [cytosol] + 0.5 O2 [cytosol] + Ubiquinol-8 [cytosol] → H2O [cytosol] + Ubiquinone-8 [cytosol] + 2 H+ [extracellular space]
   Genes: WP_035082602.1 and WP_035082604.1

3. Cytochrome oxidase bd (ubiquinol-8: 2 protons) (periplasm)
   2 H+ [cytosol] + 0.5 O2 [cytosol] + Ubiquinol-8 [cytosol] → H2O [cytosol] + Ubiquinone-8 [cytosol] + 2 H+ [periplasm]
   Genes: (WP_035082602.1 and WP_035082604.1) or (WP_035085917.1 and WP_035085918.1)

4. Cytochrome oxidase bo3 (ubiquinol-8: 2.5 protons)
   2.5 H+ [cytosol] + 0.5 O2 [cytosol] + Ubiquinol-8 [cytosol] → H2O [cytosol] + Ubiquinone-8 [cytosol] + 2.5 H+ [extracellular space]
   Genes: WP_035077527.1 and WP_035077530.1 and WP_035077532.1 and WP_051960031.1

5. Cytochrome oxidase bo3 (ubiquinol-8: 4 protons) (periplasm)
   4 H+ [cytosol] + 0.5 O2 [cytosol] + Ubiquinol-8 [cytosol] → H2O [cytosol] + Ubiquinone-8 [cytosol] + 4 H+ [periplasm]
   Genes: (WP_035077527.1 and WP_035077530.1 and WP_035077532.1 and WP_051960031.1) or (WP_035077527.1 and WP_035077532.1 and WP_035079166.1 and WP_051960031.1) or (WP_035077530.1 and WP_035077532.1 and WP_035079164.1 and WP_051960031.1)

6. Glycerol-3-phosphate dehydrogenase (ubiquinone-8)
   Glycerol 3-phosphate + Ubiquinone-8 → Dihydroxyacetone phosphate + Ubiquinol-8  (cytosol)
   Genes: WP_035083649.1

7. Glucose dehydrogenase (ubiquinone-8 as acceptor)
   Ubiquinone-8 [cytosol] + D-Glucose [extracellular space] + H2O [extracellular space] → Ubiquinol-8 [cytosol] + D-Gluconate [extracellular space] + H+ [extracellular space]
   Genes: WP_035086479.1

8. Glucose dehydrogenase (ubiquinone-8 as acceptor) (periplasm)
   Ubiquinone-8 [cytosol] + D-Glucose [periplasm] + H2O [periplasm] → Ubiquinol-8 [cytosol] + D-Gluconate [periplasm] + H+ [periplasm]
   Genes: WP_035080631.1 or WP_035086479.1

9. D-lactate dehydrogenase
   D-Lactate + Ubiquinone-8 → Pyruvate + Ubiquinol-8  (cytosol)

10. L-Lactate dehydrogenase (ubiquinone), EC 1.1.2.3
   L-Lactate + Ubiquinone-8 → Pyruvate + Ubiquinol-8  (cytosol)
   Genes: WP_035086882.1

11. NADH dehydrogenase (ubiquinone-8 )
   H+ + NADH + Ubiquinone-8 → NAD+ + Ubiquinol-8  (cytosol)
   Genes: WP_035078966.1 or WP_035079664.1 or WP_051961071.1

12. NADPH Quinone Reductase (Ubiquinone-8)
   H+ + NADPH + Ubiquinone-8 → NADP+ + Ubiquinol-8  (cytosol)
   Genes: WP_035087443.1

13. NAD transhydrogenase, EC 1.6.1.3
   NAD+ + NADPH → NADH + NADP+  (cytosol)
   Genes: WP_084587614.1 or (WP_035086011.1 and WP_051960932.1)

14. Nitrite Reductase (NADH), EC 1.7.1.4
   5 H+ + 3 NADH + Nitrite → 2 H2O + 3 NAD+ + Ammonium  (cytosol)
   Genes: WP_035082390.1 and WP_035082529.1

15. QRr
   H+ + NADPH + Ubiquinone → NADP+ + Ubiquinol  (cytosol)
   Genes: WP_084587917.1

16. Succinate dehyrdogenase
   FADH2 + Ubiquinone-8 → FAD + Ubiquinol-8  (cytosol)

17. NAD(P) transhydrogenase, EC 1.6.1.1
   NADH [cytosol] + NADP+ [cytosol] + 2 H+ [extracellular space] → 2 H+ [cytosol] + NAD+ [cytosol] + NADPH [cytosol]
   Genes: WP_035086011.1 and WP_051960932.1

18. NAD(P) transhydrogenase (periplasm), EC 1.6.1.1
   NADH [cytosol] + NADP+ [cytosol] + 2 H+ [periplasm] → 2 H+ [cytosol] + NAD+ [cytosol] + NADPH [cytosol]
   Genes: WP_035086011.1 and WP_051960932.1

19. Thioredoxin reductase (NADPH), EC 1.8.1.9
   H+ + NADPH + Oxidized thioredoxin → NADP+ + Reduced thioredoxin  (cytosol)
   Genes: WP_035079914.1 or WP_035080399.1 or WP_035084875.1 or WP_035085908.1 or WP_035087461.1 or (WP_035080399.1 and WP_035084460.1) or (WP_035080399.1 and WP_035085908.1)

20. Cytochrome b6/f complex periplasm
   2 H+ [cytosol] + Plastoquinol [periplasm] + 2 Ferricytochrome c6 [periplasm] → 4 H+ [periplasm] + Plastoquinone [periplasm] + 2 Ferrocytochrome c6 [periplasm]

21. Cytochrome c oxidase, synechocystis (2 protons)
   4 H+ [cytosol] + 0.5 O2 [periplasm] + 2 Ferrocytochrome c6 [periplasm] → 2 H+ [periplasm] + H2O [periplasm] + 2 Ferricytochrome c6 [periplasm]

22. CYO1a
   2 H+ [cytosol] + 2 Ferricytochrome c [cytosol] + Ubiquinol [cytosol] → 2 H+ [extracellular space] + 2 Ferrocytochrome c C42H53FeN8O6S2 [cytosol] + Ubiquinone [cytosol]

23. CYO1b
   0.5 O2 + 2 Ferrocytochrome c C42H53FeN8O6S2 → H2O + 2 Ferricytochrome c  (cytosol)
   Genes: WP_035087620.1 and WP_035087622.1 and WP_035087627.1 and WP_084587363.1

24. Cytochrome oxidase bd (menaquinol-8: 2 protons) (periplasm)
   2 H+ [cytosol] + Menaquinol 8 [cytosol] + 0.5 O2 [cytosol] → H2O [cytosol] + Menaquinone 8 [cytosol] + 2 H+ [periplasm]
   Genes: WP_035082602.1 and WP_035082604.1

25. L-Lactate dehydrogenase (menaquinone), EC 1.1.2.3
   L-Lactate + Menaquinone 8 → Menaquinol 8 + Pyruvate  (cytosol)
   Genes: WP_035086882.1

26. NADH dehydrogenase (menaquinone-8 & 0 protons)
   H+ + Menaquinone 8 + NADH → Menaquinol 8 + NAD+  (cytosol)
   Genes: WP_035079664.1 or WP_051961071.1

27. Dimethyl sulfoxide reductase (Demethylmenaquinol 8)
   2-Demethylmenaquinol 8 [cytosol] + Dimethyl sulfoxide [extracellular space] → 2-Demethylmenaquinone 8 [cytosol] + Dimethyl sulfide [extracellular space] + H2O [extracellular space]

28. NADH dehydrogenase (demethylmenaquinone-8 & 0 protons)
   2-Demethylmenaquinone 8 + H+ + NADH → 2-Demethylmenaquinol 8 + NAD+  (cytosol)
   Genes: WP_035079664.1 or WP_051961071.1

Genes: WP_035087620.1, WP_035087622.1, WP_035087627.1, WP_084587363.1, WP_035082602.1, WP_035082604.1, WP_035085917.1, WP_035085918.1, WP_035077527.1, WP_035077530.1, WP_035077532.1, WP_051960031.1, WP_035079166.1, WP_035079164.1, WP_035083649.1, WP_035086479.1, WP_035080631.1, WP_035086882.1, WP_035079664.1, WP_051961071.1, WP_035078966.1, WP_035087443.1, WP_084587614.1, WP_035086011.1, WP_051960932.1, WP_035082390.1, WP_035082529.1, WP_084587917.1, WP_035079914.1, WP_035080399.1, WP_035084875.1, WP_035085908.1, WP_035087461.1, WP_035084460.1